# Cytoskeleton organisation > microfilament network > actin polymerisation > SCAR/WAVE ARP2/3-activating complex > component BRK1

Organism: Oryza alta
Source: MapMan bin assignment (PLAZA 5.0)

Genes assigned to this bin (2):
- GWHGAZTO021558
- GWHGAZTO073181

Identifier: 20.2.2.2.3
Parent bin: Cytoskeleton organisation > microfilament network > actin polymerisation > SCAR/WAVE ARP2/3-activating complex
